Tetrahydrofolate interconversion in Pseudomonas fulva 12-X

Class: One-carbon metabolism. Proteins placed by automatic annotation (unreviewed entries).

Member: glycine hydroxymethyltransferase (EC 2.1.2.1). Genes: glyA (Psefu_4229, F6A8M6), glyA (Psefu_2155, F6AAS3), glyA (Psefu_3733, F6AFR1)
  (6R)-5,10-methylene-5,6,7,8-tetrahydrofolate + glycine + H2O = (6S)-5,6,7,8-tetrahydrofolate + L-serine [RHEA:15481]
Member: methylenetetrahydrofolate reductase (NADH) (EC 1.5.1.54); methylenetetrahydrofolate reductase [NAD(P)H] (EC 1.5.1.20). Genes: Psefu_0337 (F6AFY3)
  (6S)-5-methyl-5,6,7,8-tetrahydrofolate + NAD(+) = (6R)-5,10-methylene-5,6,7,8-tetrahydrofolate + NADH + H(+) [RHEA:19821]
Member: methylenetetrahydrofolate dehydrogenase (NADP(+)) (EC 1.5.1.5); methenyltetrahydrofolate cyclohydrolase (EC 3.5.4.9). Genes: folD (Psefu_2245, F6ABM0)
  (6R)-5,10-methylene-5,6,7,8-tetrahydrofolate + NADP(+) = (6R)-5,10-methenyltetrahydrofolate + NADPH [RHEA:22812]
  (6R)-5,10-methenyltetrahydrofolate + H2O = (6R)-10-formyltetrahydrofolate + H(+) [RHEA:23700]
